Organism: Bacteroides stercoris ATCC 43183
Category: Metabolite Pathway / Metabolic
Propagated by homology from SMP0000935

Summary
Glycerol metabolism starts with glycerol is introduced into the cytoplasm through a glycerol channel GlpF Glycerol is then phosphorylated through an ATP mediated glycerol kinase resulting in a Glycerol 3-phosphate. This compound can also be obtained through glycerophosphoserine reacting with water through a glycerophosphoryl diester phosphodiesterase producing a benzyl alcohol, a hydrogen ion and a glycerol 3-phosphate or the campound can be introduced into the cytoplasm through a glycerol-3-phosphate:phosphate antiporter. Glycerol 3-phosphate is then metabolized into a dihydroxyacetone phosphate in both aerobic or anaerobic conditions. In anaerobic conditions the metabolism is done through the reaction of glycerol 3-phosphate with a menaquinone mediated by a glycerol-3-phosphate dehydrogenase protein complex. In aerobic conditions, the metabolism is done through the reaction of glycerol 3-phosphate with ubiquinone mediated by a glycerol-3-phosphate dehydrogenase [NAD(P]+]. Dihydroxyacetone phosphate is then introduced into the fructose metabolism by turning a dihydroxyacetone into an isomer through a triosephosphate isomerase resulting in a D-glyceraldehyde 3-phosphate which in turn reacts with a phosphate through a NAD dependent Glyceraldehyde 3-phosphate dehydrogenase resulting in a glyceric acid 1,3-biphosphate. This compound is desphosphorylated by a phosphoglycerate kinase resulting in a 3-phosphoglyceric acid.This compound in turn can either react with a 2,3-bisphosphoglycerate-independent phosphoglycerate mutase or a 2,3-bisphosphoglycerate-independent phosphoglycerate mutase resulting in a 2-phospho-D-glyceric acid. This compound interacts with an enolase resulting in a phosphoenolpyruvic acid and water. Phosphoenolpyruvic acid can react either through a AMP driven phosphoenoylpyruvate synthase or a ADP driven pyruvate kinase protein complex resulting in a pyruvic acid. Pyruvic acid reacts with CoA through a NAD driven pyruvate dehydrogenase complex resulting in a carbon dioxide and a Acetyl-CoA which gets incorporated into the TCA cycle pathway.

Reactions among these elements
1. Dihydroxyacetone phosphate <=> D-Glyceraldehyde 3-phosphate; catalysed by Triosephosphate isomerase, triosephosphate isomerase
2. D-Glyceraldehyde 3-phosphate + NAD => Glyceric acid 1,3-biphosphate + Phosphate + NADH; catalysed by Glyceraldehyde-3-phosphate dehydrogenase
3. Glyceric acid 1,3-biphosphate + Adenosine diphosphate => Adenosine triphosphate + 3-Phosphoglyceric acid; catalysed by phosphoglycerate kinase
4. 3-Phosphoglyceric acid => 2-Phospho-D-glyceric acid; catalysed by 2,3-bisphosphoglycerate-independent phosphoglycerate mutase
5. 2-Phospho-D-glyceric acid => Phosphoenolpyruvic acid + Water; catalysed by enolase
6. Phosphoenolpyruvic acid + Adenosine diphosphate + Hydrogen Ion => Adenosine triphosphate + Pyruvic acid; catalysed by pyruvate kinase, Pyruvate kinase
7. NAD + Coenzyme A + Pyruvic acid => Acetyl-CoA + Carbon dioxide + NADH
8. Dihydroxyacetone phosphate + NADH + Hydrogen Ion <=> Glycerol 3-phosphate + NAD; catalysed by Glycerol-3-phosphate dehydrogenase
9. β-D-Glucose 6-phosphate <=> Fructose 6-phosphate; catalysed by Glucose-6-phosphate isomerase
10. Fructose 6-phosphate + Adenosine triphosphate => Fructose 1,6-bisphosphate + Hydrogen Ion + Adenosine diphosphate; catalysed by ATP-dependent 6-phosphofructokinase

Proteins
Glycerol-3-phosphate transporter; ATP-dependent 6-phosphofructokinase; Phosphoglycerate kinase; Enolase; Pyruvate kinase; Glucose-6-phosphate isomerase; Histidine kinase; Oxidoreductase; D-lactate dehydrogenase; Glycerol-3-phosphate dehydrogenase; Triosephosphate isomerase; Fructose-bisphosphate aldolase; Glyceraldehyde-3-phosphate dehydrogenase; 2,3-bisphosphoglycerate-dependent phosphoglycerate mutase; 2,3-bisphosphoglycerate-independent phosphoglycerate mutase; Glycerophosphodiester phosphodiesterase; Pgi

Genes in the diagram
pyk, BACSTE_00153, groS, BACSTE_03695, BACSTE_01741

Compounds and other labels in the diagram
2-Phospho-D-glyceric acid; 3-Phosphoglyceric acid; Acetyl-CoA; Adenosine diphosphate; Adenosine monophosphate; Adenosine triphosphate; Benzyl alcohol; Calcium; Carbohydrate; Carbon dioxide; Coenzyme A; D-Glyceraldehyde 3-phosphate; Dihydroxyacetone phosphate; Disulfide ; Fructose 1,6-bisphosphate; Fructose 6-phosphate; Glyceric acid 1,3-biphosphate; Glycerol; Glycerol 3-phosphate;  glycerophosphoserine; Hydrogen Ion; Magnesium; Menaquinol 8; menaquinone-8; NAD; NADH; Phosphate; Phosphoenolpyruvic acid; Protein; Pyridine; Pyruvic acid; Ubiquinol-1; Ubiquinone-1; Water; β-D-Glucose 6-phosphate

Pathway: Glycerol Metabolism V (Glycerophosphoserine) (SMP0524380)